Cytoskeleton organisation > cytoskeleton-plasma membrane-cell wall interface
Cenchrus purpureus, MapMan bin assignment (PLAZA 5.0)

Identifier: 20.6
Parent bin: Cytoskeleton organisation
Child terms with annotated genes: Cytoskeleton organisation > cytoskeleton-plasma membrane-cell wall interface > integrin-like protein (AT14a) (4); Cytoskeleton organisation > cytoskeleton-plasma membrane-cell wall interface > microtubule - plasma membrane linkage regulator (IQD13) (2)

Cytoskeleton organisation > cytoskeleton-plasma membrane-cell wall interface > integrin-like protein (AT14a) (4):
- GWHGAORA026618
- GWHGAORA054946
- GWHGAORA043699
- GWHGAORA017782

Cytoskeleton organisation > cytoskeleton-plasma membrane-cell wall interface > microtubule - plasma membrane linkage regulator (IQD13) (2):
GWHGAORA030597, GWHGAORA045805
